Organism: Pseudotsuga menziesii
Source: PlantRegMap
Method: promoter scan with the factor's binding motif, no further support

Genes with the motif in their promoter (1831):
PSME_00000060 PSME_00000066 PSME_00000089 PSME_00000134 PSME_00000146 PSME_00000156 PSME_00000163 PSME_00000216 PSME_00000235 PSME_00000372 PSME_00000457 PSME_00000482 PSME_00000536 PSME_00000561 PSME_00000578 PSME_00000584 PSME_00000647 PSME_00000676 PSME_00000683 PSME_00000748 PSME_00000751 PSME_00000774 PSME_00000797 PSME_00000860 PSME_00000925
PSME_00000976 PSME_00000978 PSME_00000983 PSME_00000996 PSME_00001133 PSME_00001143 PSME_00001227 PSME_00001234 PSME_00001334 PSME_00001347 PSME_00001362 PSME_00001447 PSME_00001454 PSME_00001467 PSME_00001479 PSME_00001492 PSME_00001494 PSME_00001612 PSME_00001655 PSME_00001669 PSME_00001695 PSME_00001810 PSME_00001815 PSME_00001821 PSME_00001851
PSME_00001905 PSME_00001968 PSME_00001970 PSME_00002058 PSME_00002071 PSME_00002122 PSME_00002186 PSME_00002212 PSME_00002233 PSME_00002236 PSME_00002265 PSME_00002275 PSME_00002279 PSME_00002282 PSME_00002438 PSME_00002476 PSME_00002484 PSME_00002488 PSME_00002490 PSME_00002491 PSME_00002493 PSME_00002520 PSME_00002639 PSME_00002648 PSME_00002696
PSME_00002705 PSME_00002838 PSME_00003020 PSME_00003047 PSME_00003051 PSME_00003054 PSME_00003099 PSME_00003123 PSME_00003147 PSME_00003205 PSME_00003221 PSME_00003248 PSME_00003255 PSME_00003270 PSME_00003275 PSME_00003366 PSME_00003370 PSME_00003391 PSME_00003393 PSME_00003403 PSME_00003475 PSME_00003527 PSME_00003534 PSME_00003588 PSME_00003626
PSME_00003627 PSME_00003638 PSME_00003691 PSME_00003723 PSME_00003739 PSME_00003781 PSME_00003835 PSME_00003839 PSME_00003930 PSME_00003991 PSME_00004000 PSME_00004021 PSME_00004023 PSME_00004025 PSME_00004026 PSME_00004049 PSME_00004288 PSME_00004291 PSME_00004399 PSME_00004453 PSME_00004549 PSME_00004553 PSME_00004558 PSME_00004565 PSME_00004574
PSME_00004576 PSME_00004613 PSME_00004625 PSME_00004644 PSME_00004659 PSME_00004682 PSME_00004694 PSME_00004729 PSME_00004749 PSME_00004787 PSME_00004843 PSME_00004871 PSME_00004877 PSME_00004932 PSME_00004943 PSME_00004944 PSME_00005052 PSME_00005061 PSME_00005062 PSME_00005094 PSME_00005182 PSME_00005207 PSME_00005216 PSME_00005227 PSME_00005240
PSME_00005268 PSME_00005276 PSME_00005293 PSME_00005314 PSME_00005338 PSME_00005417 PSME_00005431 PSME_00005515 PSME_00005527 PSME_00005614 PSME_00005644 PSME_00005731 PSME_00005763 PSME_00005795 PSME_00005806 PSME_00005866 PSME_00005897 PSME_00005912 PSME_00005952 PSME_00005965 PSME_00005975 PSME_00005998 PSME_00006002 PSME_00006029 PSME_00006074
PSME_00006110 PSME_00006167 PSME_00006171 PSME_00006180 PSME_00006187 PSME_00006243 PSME_00006251 PSME_00006305 PSME_00006439 PSME_00006521 PSME_00006566 PSME_00006584 PSME_00006618 PSME_00006631 PSME_00006666 PSME_00006699 PSME_00006719 PSME_00006722 PSME_00006741 PSME_00006849 PSME_00006863 PSME_00006869 PSME_00006903 PSME_00006934 PSME_00006936
PSME_00006973 PSME_00007010 PSME_00007062 PSME_00007063 PSME_00007155 PSME_00007224 PSME_00007237 PSME_00007238 PSME_00007240 PSME_00007244 PSME_00007309 PSME_00007318 PSME_00007403 PSME_00007442 PSME_00007470 PSME_00007505 PSME_00007585 PSME_00007638 PSME_00007666 PSME_00007679 PSME_00007736 PSME_00007770 PSME_00007787 PSME_00007806 PSME_00007820
PSME_00007833 PSME_00007845 PSME_00007847 PSME_00007848 PSME_00007851 PSME_00007859 PSME_00007905 PSME_00007907 PSME_00007912 PSME_00007913 PSME_00007918 PSME_00007927 PSME_00007944 PSME_00007993 PSME_00008043 PSME_00008061 PSME_00008190 PSME_00008258 PSME_00008271 PSME_00008278 PSME_00008287 PSME_00008301 PSME_00008373 PSME_00008389 PSME_00008412
PSME_00008426 PSME_00008515 PSME_00008557 PSME_00008634 PSME_00008680 PSME_00008692 PSME_00008697 PSME_00008750 PSME_00008814 PSME_00008815 PSME_00008818 PSME_00008889 PSME_00008904 PSME_00008913 PSME_00008918 PSME_00008938 PSME_00008950 PSME_00009044 PSME_00009121 PSME_00009126 PSME_00009185 PSME_00009245 PSME_00009349 PSME_00009463 PSME_00009497
PSME_00009607 PSME_00009617 PSME_00009649 PSME_00009681 PSME_00009730 PSME_00009783 PSME_00009830 PSME_00009858 PSME_00009872 PSME_00009895 PSME_00009942 PSME_00009978 PSME_00009979 PSME_00010048 PSME_00010141 PSME_00010144 PSME_00010220 PSME_00010257 PSME_00010278 PSME_00010344 PSME_00010358 PSME_00010364 PSME_00010396 PSME_00010474 PSME_00010515
PSME_00010590 PSME_00010620 PSME_00010649 PSME_00010671 PSME_00010698 PSME_00010712 PSME_00010730 PSME_00010745 PSME_00010747 PSME_00010770 PSME_00010832 PSME_00010834 PSME_00010840 PSME_00010855 PSME_00010858 PSME_00010882 PSME_00010913 PSME_00010923 PSME_00010925 PSME_00010944 PSME_00010969 PSME_00011009 PSME_00011015 PSME_00011029 PSME_00011045
PSME_00011085 PSME_00011101 PSME_00011121 PSME_00011173 PSME_00011189 PSME_00011223 PSME_00011225 PSME_00011233 PSME_00011243 PSME_00011272 PSME_00011311 PSME_00011358 PSME_00011364 PSME_00011387 PSME_00011403 PSME_00011519 PSME_00011537 PSME_00011569 PSME_00011593 PSME_00011676 PSME_00011680 PSME_00011685 PSME_00011713 PSME_00011722 PSME_00011723
PSME_00011741 PSME_00011762 PSME_00011773 PSME_00011784 PSME_00011794 PSME_00011821 PSME_00011834 PSME_00011886 PSME_00011947 PSME_00012004 PSME_00012025 PSME_00012043 PSME_00012070 PSME_00012114 PSME_00012119 PSME_00012155 PSME_00012216 PSME_00012252 PSME_00012272 PSME_00012341 PSME_00012374 PSME_00012461 PSME_00012466 PSME_00012481 PSME_00012547
PSME_00012555 PSME_00012575 PSME_00012661 PSME_00012694 PSME_00012731 PSME_00012785 PSME_00012803 PSME_00012806 PSME_00012831 PSME_00012851 PSME_00012852 PSME_00012907 PSME_00012916 PSME_00012921 PSME_00013009 PSME_00013020 PSME_00013030 PSME_00013060 PSME_00013094 PSME_00013113 PSME_00013129 PSME_00013174 PSME_00013272 PSME_00013295 PSME_00013303
PSME_00013334 PSME_00013340 PSME_00013461 PSME_00013535 PSME_00013597 PSME_00013632 PSME_00013653 PSME_00013719 PSME_00013742 PSME_00013754 PSME_00013780 PSME_00013833 PSME_00013858 PSME_00013870 PSME_00013902 PSME_00013933 PSME_00013952 PSME_00013964 PSME_00014023 PSME_00014053 PSME_00014063 PSME_00014124 PSME_00014155 PSME_00014178 PSME_00014179
PSME_00014202 PSME_00014204 PSME_00014267 PSME_00014381 PSME_00014384 PSME_00014416 PSME_00014417 PSME_00014435 PSME_00014439 PSME_00014510 PSME_00014537 PSME_00014545 PSME_00014581 PSME_00014621 PSME_00014715 PSME_00014747 PSME_00014780 PSME_00014794 PSME_00014808 PSME_00014864 PSME_00014869 PSME_00014893 PSME_00014896 PSME_00014901 PSME_00014908
PSME_00014915 PSME_00014916 PSME_00014932 PSME_00015078 PSME_00015152 PSME_00015157 PSME_00015205 PSME_00015241 PSME_00015244 PSME_00015259 PSME_00015314 PSME_00015410 PSME_00015466 PSME_00015470 PSME_00015479 PSME_00015491 PSME_00015577 PSME_00015666 PSME_00015671 PSME_00015716 PSME_00015717 PSME_00015807 PSME_00015833 PSME_00015873 PSME_00015884
PSME_00015910 PSME_00015957 PSME_00015962 PSME_00015974 PSME_00016008 PSME_00016040 PSME_00016050 PSME_00016077 PSME_00016126 PSME_00016129 PSME_00016224 PSME_00016229 PSME_00016252 PSME_00016253 PSME_00016279 PSME_00016282 PSME_00016285 PSME_00016324 PSME_00016445 PSME_00016479 PSME_00016494 PSME_00016531 PSME_00016541 PSME_00016600 PSME_00016616
PSME_00016618 PSME_00016654 PSME_00016665 PSME_00016714 PSME_00016787 PSME_00016788 PSME_00016799 PSME_00016800 PSME_00016808 PSME_00016845 PSME_00016880 PSME_00016897 PSME_00016919 PSME_00016926 PSME_00017007 PSME_00017029 PSME_00017038 PSME_00017098 PSME_00017141 PSME_00017221 PSME_00017229 PSME_00017249 PSME_00017294 PSME_00017297 PSME_00017306
PSME_00017331 PSME_00017342 PSME_00017348 PSME_00017539 PSME_00017584 PSME_00017590 PSME_00017591 PSME_00017601 PSME_00017627 PSME_00017722 PSME_00017776 PSME_00017791 PSME_00017805 PSME_00017906 PSME_00017909 PSME_00017913 PSME_00017921 PSME_00017927 PSME_00017963 PSME_00018061 PSME_00018070 PSME_00018072 PSME_00018102 PSME_00018115 PSME_00018145
PSME_00018155 PSME_00018161 PSME_00018177 PSME_00018187 PSME_00018225 PSME_00018272 PSME_00018274 PSME_00018284 PSME_00018298 PSME_00018343 PSME_00018355 PSME_00018356 PSME_00018472 PSME_00018493 PSME_00018535 PSME_00018651 PSME_00018702 PSME_00018708 PSME_00018725 PSME_00018758 PSME_00018808 PSME_00018823 PSME_00018825 PSME_00018883 PSME_00018887
PSME_00018917 PSME_00018933 PSME_00018945 PSME_00018963 PSME_00019034 PSME_00019061 PSME_00019113 PSME_00019123 PSME_00019124 PSME_00019138 PSME_00019178 PSME_00019219 PSME_00019231 PSME_00019321 PSME_00019336 PSME_00019344 PSME_00019347 PSME_00019371 PSME_00019405 PSME_00019417 PSME_00019433 PSME_00019494 PSME_00019498 PSME_00019592 PSME_00019643
PSME_00019649 PSME_00019662 PSME_00019671 PSME_00019733 PSME_00019808 PSME_00019870 PSME_00019893 PSME_00019934 PSME_00019953 PSME_00019958 PSME_00020034 PSME_00020051 PSME_00020074 PSME_00020173 PSME_00020207 PSME_00020222 PSME_00020264 PSME_00020287 PSME_00020414 PSME_00020422 PSME_00020423 PSME_00020518 PSME_00020522 PSME_00020541 PSME_00020584
PSME_00020593 PSME_00020595 PSME_00020624 PSME_00020683 PSME_00020719 PSME_00020755 PSME_00020775 PSME_00020796 PSME_00020836 PSME_00020868 PSME_00020894 PSME_00020897 PSME_00020900 PSME_00020931 PSME_00020963 PSME_00020988 PSME_00021076 PSME_00021086 PSME_00021095 PSME_00021124 PSME_00021129 PSME_00021139 PSME_00021161 PSME_00021170 PSME_00021176
PSME_00021191 PSME_00021203 PSME_00021233 PSME_00021239 PSME_00021240 PSME_00021266 PSME_00021280 PSME_00021353 PSME_00021354 PSME_00021410 PSME_00021415 PSME_00021437 PSME_00021519 PSME_00021533 PSME_00021607 PSME_00021610 PSME_00021619 PSME_00021624 PSME_00021678 PSME_00021691 PSME_00021753 PSME_00021782 PSME_00021817 PSME_00021821 PSME_00021824
PSME_00021855 PSME_00021870 PSME_00021938 PSME_00021942 PSME_00021973 PSME_00021991 PSME_00022023 PSME_00022040 PSME_00022042 PSME_00022046 PSME_00022050 PSME_00022126 PSME_00022128 PSME_00022177 PSME_00022199 PSME_00022201 PSME_00022247 PSME_00022272 PSME_00022291 PSME_00022343 PSME_00022353 PSME_00022422 PSME_00022465 PSME_00022566 PSME_00022600
PSME_00022652 PSME_00022685 PSME_00022705 PSME_00022712 PSME_00022718 PSME_00022735 PSME_00022798 PSME_00022831 PSME_00022843 PSME_00022969 PSME_00023058 PSME_00023073 PSME_00023075 PSME_00023103 PSME_00023109 PSME_00023152 PSME_00023163 PSME_00023169 PSME_00023190 PSME_00023235 PSME_00023241 PSME_00023269 PSME_00023326 PSME_00023353 PSME_00023358
PSME_00023369 PSME_00023382 PSME_00023386 PSME_00023406 PSME_00023447 PSME_00023489 PSME_00023528 PSME_00023624 PSME_00023647 PSME_00023689 PSME_00023692 PSME_00023699 PSME_00023762 PSME_00023765 PSME_00023781 PSME_00023795 PSME_00023831 PSME_00023839 PSME_00023903 PSME_00023931 PSME_00023948 PSME_00023954 PSME_00024064 PSME_00024096 PSME_00024113
PSME_00024148 PSME_00024158 PSME_00024194 PSME_00024267 PSME_00024310 PSME_00024350 PSME_00024351 PSME_00024463 PSME_00024466 PSME_00024470 PSME_00024481 PSME_00024497 PSME_00024514 PSME_00024541 PSME_00024573 PSME_00024606 PSME_00024656 PSME_00024696 PSME_00024727 PSME_00024798 PSME_00024912 PSME_00024923 PSME_00024941 PSME_00024945 PSME_00025015
PSME_00025016 PSME_00025055 PSME_00025162 PSME_00025247 PSME_00025258 PSME_00025291 PSME_00025321 PSME_00025393 PSME_00025448 PSME_00025516 PSME_00025594 PSME_00025629 PSME_00025693 PSME_00025712 PSME_00025804 PSME_00025830 PSME_00025892 PSME_00025899 PSME_00025923 PSME_00025967 PSME_00025993 PSME_00026119 PSME_00026120 PSME_00026137 PSME_00026156
PSME_00026163 PSME_00026209 PSME_00026212 PSME_00026217 PSME_00026237 PSME_00026256 PSME_00026390 PSME_00026397 PSME_00026439 PSME_00026466 PSME_00026531 PSME_00026532 PSME_00026551 PSME_00026620 PSME_00026629 PSME_00026652 PSME_00026684 PSME_00026746 PSME_00026783 PSME_00026870 PSME_00026871 PSME_00026877 PSME_00026923 PSME_00026970 PSME_00026978
PSME_00027014 PSME_00027068 PSME_00027097 PSME_00027109 PSME_00027198 PSME_00027222 PSME_00027316 PSME_00027369 PSME_00027387 PSME_00027428 PSME_00027434 PSME_00027527 PSME_00027539 PSME_00027565 PSME_00027644 PSME_00027647 PSME_00027672 PSME_00027767 PSME_00027790 PSME_00027814 PSME_00027844 PSME_00027883 PSME_00027898 PSME_00027919 PSME_00027921
PSME_00027923 PSME_00027954 PSME_00027966 PSME_00028005 PSME_00028026 PSME_00028036 PSME_00028076 PSME_00028092 PSME_00028096 PSME_00028107 PSME_00028184 PSME_00028260 PSME_00028262 PSME_00028312 PSME_00028337 PSME_00028358 PSME_00028393 PSME_00028467 PSME_00028487 PSME_00028488 PSME_00028679 PSME_00028753 PSME_00028784 PSME_00028814 PSME_00028848
PSME_00028861 PSME_00028910 PSME_00028919 PSME_00028946 PSME_00028966 PSME_00028993 PSME_00029012 PSME_00029037 PSME_00029040 PSME_00029050 PSME_00029087 PSME_00029134 PSME_00029181 PSME_00029187 PSME_00029195 PSME_00029231 PSME_00029237 PSME_00029272 PSME_00029495 PSME_00029522 PSME_00029533 PSME_00029540 PSME_00029547 PSME_00029572 PSME_00029598
PSME_00029658 PSME_00029685 PSME_00029719 PSME_00029826 PSME_00029827 PSME_00029858 PSME_00029866 PSME_00029867 PSME_00029888 PSME_00029922 PSME_00029928 PSME_00030069 PSME_00030073 PSME_00030079 PSME_00030095 PSME_00030143 PSME_00030252 PSME_00030258 PSME_00030282 PSME_00030323 PSME_00030368 PSME_00030370 PSME_00030400 PSME_00030494 PSME_00030503
PSME_00030576 PSME_00030578 PSME_00030657 PSME_00030658 PSME_00030662 PSME_00030685 PSME_00030716 PSME_00030721 PSME_00030724 PSME_00030746 PSME_00030774 PSME_00030807 PSME_00030824 PSME_00030859 PSME_00030922 PSME_00030924 PSME_00030930 PSME_00030932 PSME_00030938 PSME_00031005 PSME_00031071 PSME_00031086 PSME_00031108 PSME_00031151 PSME_00031155
PSME_00031188 PSME_00031189 PSME_00031271 PSME_00031281 PSME_00031287 PSME_00031303 PSME_00031346 PSME_00031466 PSME_00031476 PSME_00031490 PSME_00031538 PSME_00031609 PSME_00031614 PSME_00031633 PSME_00031639 PSME_00031649 PSME_00031727 PSME_00031789 PSME_00031802 PSME_00031817 PSME_00031854 PSME_00031895 PSME_00031896 PSME_00031955 PSME_00031965
PSME_00032045 PSME_00032064 PSME_00032082 PSME_00032146 PSME_00032377 PSME_00032426 PSME_00032461 PSME_00032507 PSME_00032517 PSME_00032535 PSME_00032551 PSME_00032659 PSME_00032663 PSME_00032694 PSME_00032712 PSME_00032721 PSME_00032751 PSME_00032759 PSME_00032766 PSME_00032808 PSME_00032832 PSME_00032840 PSME_00032856 PSME_00032869 PSME_00032915
PSME_00032975 PSME_00032984 PSME_00032989 PSME_00033006 PSME_00033025 PSME_00033057 PSME_00033100 PSME_00033163 PSME_00033214 PSME_00033268 PSME_00033269 PSME_00033270 PSME_00033290 PSME_00033369 PSME_00033549 PSME_00033597 PSME_00033611 PSME_00033646 PSME_00033677 PSME_00033681 PSME_00033700 PSME_00033701 PSME_00033791 PSME_00033803 PSME_00033813
PSME_00033861 PSME_00033890 PSME_00033965 PSME_00033978 PSME_00033985 PSME_00034101 PSME_00034104 PSME_00034118 PSME_00034146 PSME_00034156 PSME_00034161 PSME_00034176 PSME_00034196 PSME_00034197 PSME_00034198 PSME_00034231 PSME_00034239 PSME_00034296 PSME_00034316 PSME_00034364 PSME_00034371 PSME_00034388 PSME_00034451 PSME_00034460 PSME_00034492
PSME_00034494 PSME_00034500 PSME_00034542 PSME_00034778 PSME_00034789 PSME_00034825 PSME_00034827 PSME_00034868 PSME_00034912 PSME_00034913 PSME_00034921 PSME_00034952 PSME_00035027 PSME_00035054 PSME_00035170 PSME_00035198 PSME_00035210 PSME_00035223 PSME_00035235 PSME_00035248 PSME_00035279 PSME_00035285 PSME_00035299 PSME_00035310 PSME_00035339
PSME_00035360 PSME_00035382 PSME_00035404 PSME_00035450 PSME_00035490 PSME_00035500 PSME_00035545 PSME_00035564 PSME_00035573 PSME_00035697 PSME_00035705 PSME_00035730 PSME_00035748 PSME_00035770 PSME_00035775 PSME_00035777 PSME_00035794 PSME_00035813 PSME_00035845 PSME_00035861 PSME_00035887 PSME_00035889 PSME_00035918 PSME_00035926 PSME_00035957
PSME_00036002 PSME_00036081 PSME_00036094 PSME_00036135 PSME_00036144 PSME_00036217 PSME_00036225 PSME_00036259 PSME_00036276 PSME_00036302 PSME_00036303 PSME_00036351 PSME_00036375 PSME_00036380 PSME_00036479 PSME_00036568 PSME_00036648 PSME_00036691 PSME_00036711 PSME_00036724 PSME_00036754 PSME_00036826 PSME_00036831 PSME_00036841 PSME_00036899
PSME_00036972 PSME_00036982 PSME_00036991 PSME_00037025 PSME_00037095 PSME_00037137 PSME_00037162 PSME_00037260 PSME_00037262 PSME_00037282 PSME_00037326 PSME_00037349 PSME_00037365 PSME_00037407 PSME_00037469 PSME_00037513 PSME_00037543 PSME_00037548 PSME_00037585 PSME_00037604 PSME_00037623 PSME_00037629 PSME_00037670 PSME_00037731 PSME_00037740
PSME_00037767 PSME_00037780 PSME_00037831 PSME_00037847 PSME_00037863 PSME_00037884 PSME_00037931 PSME_00037937 PSME_00037940 PSME_00037954 PSME_00037998 PSME_00038000 PSME_00038038 PSME_00038114 PSME_00038136 PSME_00038157 PSME_00038175 PSME_00038241 PSME_00038258 PSME_00038286 PSME_00038298 PSME_00038377 PSME_00038419 PSME_00038452 PSME_00038468
PSME_00038483 PSME_00038486 PSME_00038491 PSME_00038492 PSME_00038524 PSME_00038534 PSME_00038535 PSME_00038559 PSME_00038620 PSME_00038643 PSME_00038658 PSME_00038683 PSME_00038747 PSME_00038754 PSME_00038760 PSME_00038841 PSME_00038855 PSME_00038907 PSME_00038955 PSME_00038977 PSME_00039000 PSME_00039048 PSME_00039050 PSME_00039051 PSME_00039163
PSME_00039164 PSME_00039214 PSME_00039239 PSME_00039240 PSME_00039304 PSME_00039315 PSME_00039322 PSME_00039411 PSME_00039493 PSME_00039502 PSME_00039561 PSME_00039608 PSME_00039645 PSME_00039657 PSME_00039704 PSME_00039707 PSME_00039774 PSME_00039792 PSME_00039794 PSME_00039836 PSME_00039839 PSME_00039917 PSME_00039922 PSME_00040040 PSME_00040057
PSME_00040185 PSME_00040191 PSME_00040199 PSME_00040226 PSME_00040324 PSME_00040353 PSME_00040371 PSME_00040374 PSME_00040376 PSME_00040396 PSME_00040399 PSME_00040424 PSME_00040489 PSME_00040490 PSME_00040523 PSME_00040535 PSME_00040569 PSME_00040574 PSME_00040645 PSME_00040661 PSME_00040664 PSME_00040685 PSME_00040700 PSME_00040701 PSME_00040709
PSME_00040720 PSME_00040761 PSME_00040793 PSME_00040855 PSME_00040898 PSME_00040935 PSME_00040973 PSME_00040994 PSME_00040999 PSME_00041001 PSME_00041007 PSME_00041070 PSME_00041148 PSME_00041165 PSME_00041207 PSME_00041209 PSME_00041235 PSME_00041263 PSME_00041267 PSME_00041287 PSME_00041544 PSME_00041548 PSME_00041605 PSME_00041634 PSME_00041716
PSME_00041784 PSME_00041825 PSME_00041859 PSME_00041863 PSME_00041896 PSME_00041912 PSME_00041920 PSME_00041926 PSME_00041960 PSME_00041981 PSME_00042077 PSME_00042093 PSME_00042118 PSME_00042146 PSME_00042149 PSME_00042153 PSME_00042227 PSME_00042233 PSME_00042289 PSME_00042340 PSME_00042362 PSME_00042399 PSME_00042515 PSME_00042517 PSME_00042579
PSME_00042581 PSME_00042594 PSME_00042608 PSME_00042626 PSME_00042698 PSME_00042719 PSME_00042778 PSME_00042910 PSME_00042974 PSME_00042996 PSME_00043032 PSME_00043038 PSME_00043046 PSME_00043049 PSME_00043145 PSME_00043161 PSME_00043166 PSME_00043173 PSME_00043242 PSME_00043254 PSME_00043257 PSME_00043306 PSME_00043369 PSME_00043386 PSME_00043396
PSME_00043405 PSME_00043415 PSME_00043421 PSME_00043428 PSME_00043430 PSME_00043456 PSME_00043470 PSME_00043524 PSME_00043594 PSME_00043596 PSME_00043662 PSME_00043678 PSME_00043694 PSME_00043722 PSME_00043739 PSME_00043750 PSME_00043776 PSME_00043777 PSME_00043813 PSME_00043857 PSME_00043870 PSME_00043901 PSME_00043920 PSME_00043930 PSME_00044044
PSME_00044049 PSME_00044051 PSME_00044089 PSME_00044166 PSME_00044175 PSME_00044201 PSME_00044239 PSME_00044248 PSME_00044265 PSME_00044273 PSME_00044297 PSME_00044326 PSME_00044329 PSME_00044341 PSME_00044343 PSME_00044372 PSME_00044453 PSME_00044457 PSME_00044532 PSME_00044540 PSME_00044574 PSME_00044576 PSME_00044596 PSME_00044615 PSME_00044618
PSME_00044645 PSME_00044677 PSME_00044691 PSME_00044719 PSME_00044752 PSME_00044761 PSME_00044767 PSME_00044775 PSME_00044780 PSME_00044787 PSME_00044827 PSME_00044900 PSME_00044935 PSME_00044945 PSME_00044959 PSME_00044980 PSME_00045109 PSME_00045144 PSME_00045181 PSME_00045182 PSME_00045200 PSME_00045217 PSME_00045257 PSME_00045298 PSME_00045304
PSME_00045323 PSME_00045409 PSME_00045417 PSME_00045443 PSME_00045474 PSME_00045504 PSME_00045524 PSME_00045526 PSME_00045589 PSME_00045597 PSME_00045609 PSME_00045632 PSME_00045646 PSME_00045665 PSME_00045723 PSME_00045726 PSME_00045735 PSME_00045746 PSME_00045755 PSME_00045761 PSME_00045796 PSME_00045803 PSME_00045872 PSME_00045897 PSME_00045901
PSME_00045905 PSME_00045939 PSME_00045990 PSME_00046029 PSME_00046086 PSME_00046090 PSME_00046142 PSME_00046186 PSME_00046190 PSME_00046210 PSME_00046287 PSME_00046301 PSME_00046303 PSME_00046305 PSME_00046323 PSME_00046387 PSME_00046394 PSME_00046403 PSME_00046461 PSME_00046466 PSME_00046483 PSME_00046510 PSME_00046524 PSME_00046572 PSME_00046590
PSME_00046593 PSME_00046664 PSME_00046665 PSME_00046722 PSME_00046764 PSME_00046795 PSME_00046866 PSME_00046884 PSME_00046899 PSME_00046900 PSME_00046912 PSME_00046958 PSME_00046970 PSME_00047030 PSME_00047031 PSME_00047032 PSME_00047061 PSME_00047081 PSME_00047094 PSME_00047096 PSME_00047125 PSME_00047161 PSME_00047193 PSME_00047200 PSME_00047209
PSME_00047292 PSME_00047294 PSME_00047295 PSME_00047391 PSME_00047409 PSME_00047434 PSME_00047439 PSME_00047449 PSME_00047459 PSME_00047469 PSME_00047498 PSME_00047539 PSME_00047567 PSME_00047613 PSME_00047629 PSME_00047643 PSME_00047706 PSME_00047790 PSME_00047821 PSME_00047862 PSME_00047884 PSME_00047912 PSME_00047930 PSME_00047970 PSME_00048010
PSME_00048024 PSME_00048094 PSME_00048116 PSME_00048147 PSME_00048183 PSME_00048209 PSME_00048226 PSME_00048329 PSME_00048386 PSME_00048412 PSME_00048430 PSME_00048459 PSME_00048463 PSME_00048469 PSME_00048506 PSME_00048536 PSME_00048560 PSME_00048564 PSME_00048565 PSME_00048604 PSME_00048617 PSME_00048633 PSME_00048672 PSME_00048799 PSME_00048869
PSME_00048878 PSME_00048885 PSME_00048893 PSME_00048897 PSME_00048931 PSME_00048964 PSME_00048980 PSME_00049001 PSME_00049029 PSME_00049035 PSME_00049067 PSME_00049083 PSME_00049103 PSME_00049117 PSME_00049131 PSME_00049187 PSME_00049205 PSME_00049222 PSME_00049305 PSME_00049322 PSME_00049351 PSME_00049370 PSME_00049467 PSME_00049469 PSME_00049503
PSME_00049504 PSME_00049513 PSME_00049544 PSME_00049558 PSME_00049566 PSME_00049575 PSME_00049594 PSME_00049657 PSME_00049664 PSME_00049668 PSME_00049761 PSME_00049764 PSME_00049784 PSME_00049817 PSME_00049881 PSME_00049947 PSME_00049959 PSME_00049964 PSME_00049966 PSME_00049983 PSME_00050018 PSME_00050086 PSME_00050116 PSME_00050154 PSME_00050158
PSME_00050164 PSME_00050174 PSME_00050202 PSME_00050205 PSME_00050304 PSME_00050309 PSME_00050328 PSME_00050330 PSME_00050339 PSME_00050351 PSME_00050390 PSME_00050396 PSME_00050418 PSME_00050424 PSME_00050428 PSME_00050450 PSME_00050452 PSME_00050486 PSME_00050519 PSME_00050528 PSME_00050530 PSME_00050601 PSME_00050672 PSME_00050721 PSME_00050793
PSME_00050848 PSME_00050854 PSME_00050901 PSME_00050911 PSME_00050914 PSME_00050963 PSME_00050999 PSME_00051003 PSME_00051011 PSME_00051030 PSME_00051043 PSME_00051096 PSME_00051105 PSME_00051127 PSME_00051142 PSME_00051159 PSME_00051248 PSME_00051277 PSME_00051338 PSME_00051365 PSME_00051425 PSME_00051431 PSME_00051446 PSME_00051449 PSME_00051454
PSME_00051455 PSME_00051499 PSME_00051537 PSME_00051543 PSME_00051554 PSME_00051615 PSME_00051667 PSME_00051679 PSME_00051685 PSME_00051721 PSME_00051731 PSME_00051735 PSME_00051769 PSME_00051795 PSME_00051804 PSME_00051854 PSME_00051859 PSME_00051886 PSME_00051913 PSME_00051955 PSME_00051965 PSME_00051998 PSME_00052005 PSME_00052037 PSME_00052038
PSME_00052057 PSME_00052063 PSME_00052070 PSME_00052093 PSME_00052185 PSME_00052277 PSME_00052300 PSME_00052315 PSME_00052331 PSME_00052332 PSME_00052401 PSME_00052402 PSME_00052429 PSME_00052433 PSME_00052519 PSME_00052521 PSME_00052553 PSME_00052649 PSME_00052658 PSME_00052675 PSME_00052695 PSME_00052709 PSME_00052714 PSME_00052719 PSME_00052772
PSME_00052812 PSME_00052856 PSME_00052871 PSME_00052880 PSME_00052881 PSME_00052913 PSME_00052915 PSME_00052921 PSME_00053027 PSME_00053119 PSME_00053122 PSME_00053141 PSME_00053152 PSME_00053155 PSME_00053168 PSME_00053171 PSME_00053196 PSME_00053202 PSME_00053222 PSME_00053236 PSME_00053242 PSME_00053248 PSME_00053258 PSME_00053311 PSME_00053325
PSME_00053347 PSME_00053349 PSME_00053408 PSME_00053410 PSME_00053450 PSME_00053500 PSME_00053564 PSME_00053632 PSME_00053649 PSME_00053650 PSME_00053680 PSME_00053687 PSME_00053697 PSME_00053702 PSME_00053703 PSME_00053730 PSME_00053755 PSME_00053810 PSME_00053814 PSME_00053873 PSME_00053892 PSME_00053971 PSME_00054044 PSME_00054048 PSME_00054118
PSME_00054126 PSME_00054194 PSME_00054207 PSME_00054249 PSME_00054259 PSME_00054281 PSME_00054300 PSME_00054324 PSME_00054366 PSME_00054368 PSME_00054371 PSME_00054374 PSME_00054396 PSME_00054401 PSME_00054417 PSME_00054437 PSME_00054494 PSME_00054532 PSME_00054570 PSME_00054592 PSME_00054594 PSME_00054611 PSME_00054633 PSME_00054644 PSME_00054650
PSME_00054672 PSME_00054678 PSME_00054744 PSME_00054758 PSME_00054808 PSME_00054810 PSME_00054825 PSME_00054843 PSME_00054871 PSME_00054961 PSME_00055019 PSME_00055021 PSME_00055095 PSME_00055157 PSME_00055190 PSME_00055229 PSME_00055232 PSME_00055238 PSME_00055307 PSME_00055316 PSME_00055318 PSME_00055323 PSME_00055354 PSME_00055448 PSME_00055460
PSME_00055481 PSME_00055484 PSME_00055487 PSME_00055529 PSME_00055531 PSME_00055582 PSME_00055601 PSME_00055625 PSME_00055630 PSME_00055657 PSME_00055658 PSME_00055696 PSME_00055751 PSME_00055775 PSME_00055795 PSME_00055844 PSME_00055872 PSME_00055884 PSME_00055912 PSME_00056007 PSME_00056017 PSME_00056042 PSME_00056193 PSME_00056198 PSME_00056245
PSME_00056285 PSME_00056290 PSME_00056322 PSME_00056341 PSME_00056380 PSME_00056426 PSME_00056457 PSME_00056464 PSME_00056602 PSME_00056637 PSME_00056650 PSME_00056685 PSME_00056694 PSME_00056726 PSME_00056762 PSME_00056877 PSME_00056884 PSME_00056940 PSME_00056971 PSME_00056975 PSME_00057041 PSME_00057044 PSME_00057056 PSME_00057073 PSME_00057085
PSME_00057118 PSME_00057123 PSME_00057216 PSME_00057219 PSME_00057228 PSME_00057254

Regulon: PSME_00038948 targets
